Ergothioneine biosynthesis in Paraplanobispora takensis

Class: Amino-acid biosynthesis. Proteins placed by automatic annotation (unreviewed entries).

Member: glutamate--cysteine ligase (EC 6.3.2.2). Genes: egtA (Pta02_30250, A0A8J3SXJ9)
  L-cysteine + L-glutamate + ATP = gamma-L-glutamyl-L-cysteine + ADP + phosphate + H(+) [RHEA:13285]
Member: L-histidine N(alpha)-methyltransferase (EC 2.1.1.44). Genes: egtD (Pta02_30280, A0A8J3SZ97)
  L-histidine + 3 S-adenosyl-L-methionine = hercynine + 3 S-adenosyl-L-homocysteine + 3 H(+) [RHEA:38471]
Member: gamma-glutamyl hercynylcysteine S-oxide synthase (EC 1.14.99.50). Genes: egtB (Pta02_30260, A0A8J3SVJ6)
  gamma-L-glutamyl-L-cysteine + hercynine + O2 = gamma-L-glutamyl-hercynylcysteine S-oxide + H2O [RHEA:42672]
Member: gamma-glutamyl hercynylcysteine S-oxide hydrolase (EC 3.5.1.118). Genes: egtC (Pta02_30270, A0A8J3SUS4)
  gamma-L-glutamyl-hercynylcysteine S-oxide + H2O = S-(hercyn-2-yl)-L-cysteine S-oxide + L-glutamate [RHEA:42684]
Member: hercynylcysteine S-oxide lyase (EC 4.4.1.36). Genes: egtE (Pta02_30290, A0A8J3SYA5)
  S-(hercyn-2-yl)-L-cysteine S-oxide + AH2 + H(+) = ergothioneine + pyruvate + A + NH4(+) [RHEA:42688]
